Drug metabolism - cytochrome P450 - Gasterosteus aculeatus (three-spined stickleback)
KEGG pathway gat00982
Organism: Gasterosteus aculeatus (three-spined stickleback) (Eukaryotes > Animals > Fishes > other Teleostei)
Genes are placed on KEGG's reference pathway by orthology. The organism may not use every step.
Class: Metabolism > Xenobiotics biodegradation and metabolism

[Reactions]
* Morphine (BAN) => Morphine-3-glucuronide. Morphine + UDP-glucuronate <=> Morphine-3-glucuronide + UDP (R08262, EC 2.4.1.17). Catalysed by glucuronosyltransferase: 120808586, 120810740, 120816255, 120819012, 120822215, 120822216, ugt5d1 (120822381), 120830157, 120830378, 120833860, 120833874, 120833886.
* Morphine (BAN) => Morphine-6-glucuronide. Morphine + UDP-glucuronate <=> Morphine-6-glucuronide + UDP (R08263, EC 2.4.1.17). Catalysed by glucuronosyltransferase: 120808586, 120810740, 120816255, 120819012, 120822215, 120822216, ugt5d1, 120830157, 120830378, 120833860, 120833874, 120833886.
* Codeine (USP) => Codeine-6-glucuronide. UDP-glucuronate + Codeine <=> UDP + Codeine-6-glucuronide (R08261, EC 2.4.1.17). Catalysed by glucuronosyltransferase: 120808586, 120810740, 120816255, 120819012, 120822215, 120822216, ugt5d1, 120830157, 120830378, 120833860, 120833874, 120833886.
* Tamoxifen (INN) => Tamoxifen N-oxide. Tamoxifen + Oxygen + NADPH + H+ <=> Tamoxifen N-oxide + NADP+ + H2O (R08266, EC 1.14.13.8). Catalysed by dimethylaniline monooxygenase (N-oxide forming) / hypotaurine monooxygenase: 120824153, 120824154, 120824155.
* Aldophosphamide => 4-Glutathionyl cyclophosphamide. Aldophosphamide + Glutathione <=> 4-Glutathionyl cyclophosphamide + H2O (R08280, EC 2.5.1.18). Catalysed by glutathione S-transferase: mgst3a (120815709), 120817966, gsta.1 (120820309), 120820561, 120820562, 120827097, 120827098, 120827100, 120827101, 120827102, 120827103, 120829361, 120829505, gstt1a (120830179), mgst3b (120833227); glutathione S-transferase kappa 1: 120810870.
* Aldophosphamide => Alcophosphamide. Aldophosphamide + NADH + H+ <=> Alcophosphamide + NAD+ (R08281, EC 1.1.1.1). Catalysed by S-(hydroxymethyl)glutathione dehydrogenase / alcohol dehydrogenase: 120817577, 120817579, 120832942, 120832944.
* Aldophosphamide => Carboxyphosphamide. Aldophosphamide + NAD+ + H2O <=> Carboxyphosphamide + NADH + H+ (R08282, EC 1.2.1.5). Catalysed by aldehyde dehydrogenase (NAD(P)+): aldh3b1 (120828386), aldh3b2 (120830902).
* Aldophosphamide => Carboxyphosphamide. Aldophosphamide + NADP+ + H2O <=> Carboxyphosphamide + NADPH + H+ (R08283, EC 1.2.1.5). Catalysed by aldehyde dehydrogenase (NAD(P)+): aldh3b1, aldh3b2.
* 2-Phenyl-1,3-propanediol monocarbamate => 3-Carbamoyl-2-phenylpropionaldehyde. 2-Phenyl-1,3-propanediol monocarbamate + NAD+ <=> 3-Carbamoyl-2-phenylpropionaldehyde + NADH + H+ (R08306, EC 1.1.1.1). Catalysed by S-(hydroxymethyl)glutathione dehydrogenase / alcohol dehydrogenase: 120817577, 120817579, 120832942, 120832944.
* 3-Carbamoyl-2-phenylpropionaldehyde => 3-Carbamoyl-2-phenylpropionic acid. 3-Carbamoyl-2-phenylpropionaldehyde + NAD+ + H2O <=> 3-Carbamoyl-2-phenylpropionic acid + NADH + H+ (R08307, EC 1.2.1.5). Catalysed by aldehyde dehydrogenase (NAD(P)+): aldh3b1, aldh3b2.
* 4-Hydroxy-5-phenyltetrahydro-1,3-oxazin-2-one => 5-Phenyl-1,3-oxazinane-2,4-dione. 4-Hydroxy-5-phenyltetrahydro-1,3-oxazin-2-one + NAD+ <=> 5-Phenyl-1,3-oxazinane-2,4-dione + NADH + H+ (R08310, EC 1.1.1.1). Catalysed by S-(hydroxymethyl)glutathione dehydrogenase / alcohol dehydrogenase: 120817577, 120817579, 120832942, 120832944.
* Didemethylcitalopram => Citalopram aldehyde. Didemethylcitalopram + H2O + Oxygen <=> Citalopram aldehyde + Ammonia + Hydrogen peroxide (R08348, EC 1.4.3.4). Catalysed by monoamine oxidase: si:ch211-127i16.2 (120832357), mao (120834391).
* Citalopram aldehyde => Citalopram propionic acid. Citalopram aldehyde + H2O + Oxygen <=> Citalopram propionic acid + Hydrogen peroxide (R08349, EC 1.2.3.1). Catalysed by aldehyde oxidase: aox6 (120825730).
* Demethylcitalopram => Citalopram aldehyde. Demethylcitalopram + Oxygen + H2O <=> Citalopram aldehyde + Methylamine + Hydrogen peroxide (R08347, EC 1.4.3.4). Catalysed by monoamine oxidase: si:ch211-127i16.2, mao.
* Citalopram (USP/INN) => Citalopram aldehyde. Citalopram + Oxygen + H2O <=> Citalopram aldehyde + Dimethylamine + Hydrogen peroxide (R08346, EC 1.4.3.4). Catalysed by monoamine oxidase: si:ch211-127i16.2, mao.
